Organism: Halomonas caseinilytica. Proteins placed by automatic annotation (unreviewed entries).

Sub-pathway: ADP-L-glycero-beta-D-manno-heptose from D-glycero-beta-D-manno-heptose 7-phosphate
Step 3 of 4: D-glycero-beta-D-manno-heptose 1-phosphate adenylyltransferase (EC 2.7.7.70); D-glycero-beta-D-manno-heptose-7-phosphate kinase (EC 2.7.1.167). Genes: hldE (SAMN05192556_106106, A0A1M6WC63)
  D-glycero-beta-D-manno-heptose 1-phosphate + ATP + H(+) = ADP-D-glycero-beta-D-manno-heptose + diphosphate [RHEA:27465]
  D-glycero-beta-D-manno-heptose 7-phosphate + ATP = D-glycero-beta-D-manno-heptose 1,7-bisphosphate + ADP + H(+) [RHEA:27473]
Step 4 of 4: ADP-glyceromanno-heptose 6-epimerase (EC 5.1.3.20). Genes: hldD (SAMN05192556_106114, A0A1M6WCP9)
  ADP-D-glycero-beta-D-manno-heptose = ADP-L-glycero-beta-D-manno-heptose [RHEA:17577]

Pathway: ADP-L-glycero-beta-D-manno-heptose biosynthesis (nucleotide-sugar biosynthesis) in Halomonas caseinilytica.
